# Cytoskeleton organisation > microtubular network > microtubule Tubulin heterodimer formation > gamma-Tubulin Ring Complex (gamma-TuRC) > component GCP5

Organism: Ananas comosus
Source: MapMan bin assignment (PLAZA 5.0)

Genes assigned to this bin (1):
- Aco005257

Identifier: 20.1.2.1.5
Parent bin: Cytoskeleton organisation > microtubular network > microtubule Tubulin heterodimer formation > gamma-Tubulin Ring Complex (gamma-TuRC)
